Metabolic network rhea_COXBU of Coxiella burnetii (strain RSA 493 / Nine Mile phase I): one group of reactions.

- 5-methyltetrahydropteroyltriglutamate--homocysteine S-methyltransferase: tetrahydropteroyltri-L-glutamate + L-methionine <=> L-homocysteine + 5-methyltetrahydropteroyltri-L-glutamate [generic compartment 1]. Genes: metE
- aminomethyltransferase: N(6)-[(R)-dihydrolipoyl]-L-lysyl-[protein] + (6R)-5,10-methylene-5,6,7,8-tetrahydrofolate + NH4(+) <=> N(6)-[(R)-S(8)-aminomethyldihydrolipoyl]-L-lysyl-[protein] + (6S)-5,6,7,8-tetrahydrofolate [generic compartment 1]. Genes: gcvT
- malonyl-[acyl-carrier protein] O-methyltransferase: malonyl-[ACP] methyl ester + S-adenosyl-L-homocysteine <=> S-adenosyl-L-methionine + carboxyacetyl-[acyl-carrier protein] [generic compartment 1]. Genes: bioC.1 or bioC.2
- 16S rRNA (adenine(1518)-N(6)/adenine(1519)-N(6))-dimethyltransferase: adenosine(1518)/adenosine(1519) in 16S rRNA + 4 S-adenosyl-L-methionine <=> N(6)-dimethyladenosine(1518)/N(6)-dimethyladenosine(1519) in 16S rRNA + 4 S-adenosyl-L-homocysteine [generic compartment 1]. Genes: ksgA
- 23S rRNA (guanosine(2251)-2'-O)-methyltransferase: guanosine(2251) in 23S rRNA + S-adenosyl-L-methionine <=> 2'-O-methylguanosine(2251) in 23S rRNA + S-adenosyl-L-homocysteine [generic compartment 1]. Genes: CBU_0986
- methionyl-tRNA formyltransferase: N-formyl-L-methionyl-tRNA(fMet) + (6S)-5,6,7,8-tetrahydrofolate <=> L-methionyl-tRNA(fMet) + (6R)-10-formyltetrahydrofolate [generic compartment 1]. Genes: fmt
- 2-methoxy-6-polyprenyl-1,4-benzoquinol methylase: a 2-methoxy-6-(all-trans-polyprenyl)benzene-1,4-diol + S-adenosyl-L-methionine <=> a 5-methoxy-2-methyl-3-(all-trans-polyprenyl)benzene-1,4-diol + S-adenosyl-L-homocysteine [generic compartment 1]. Genes: ubiE
- 2-polyprenyl-6-hydroxyphenol methylase: a 3-(all-trans-polyprenyl)benzene-1,2-diol + S-adenosyl-L-methionine <=> a 2-methoxy-6-(all-trans-polyprenyl)phenol + S-adenosyl-L-homocysteine [generic compartment 1]. Genes: ubiG
- tRNA (guanine(37)-N(1))-methyltransferase: guanosine(37) in tRNA + S-adenosyl-L-methionine <=> N(1)-methylguanosine(37) in tRNA + S-adenosyl-L-homocysteine [generic compartment 1]. Genes: trmD
- demethylmenaquinone methyltransferase: a menaquinol + S-adenosyl-L-homocysteine <=> a 2-demethylmenaquinol + S-adenosyl-L-methionine [generic compartment 1]. Genes: ubiE
- 23S rRNA (uridine(2552)-2'-O)-methyltransferase: uridine(2552) in 23S rRNA + S-adenosyl-L-methionine <=> 2'-O-methyluridine(2552) in 23S rRNA + S-adenosyl-L-homocysteine [generic compartment 1]. Genes: rrmJ
- 16S rRNA (guanine(527)-N(7))-methyltransferase: guanosine(527) in 16S rRNA + S-adenosyl-L-methionine <=> N(7)-methylguanosine(527) in 16S rRNA + S-adenosyl-L-homocysteine [generic compartment 1]. Genes: gidB
- 16S rRNA (cytosine(967)-C(5))-methyltransferase: 5-methylcytidine(967) in 16S rRNA + S-adenosyl-L-homocysteine <=> cytidine(967) in 16S rRNA + S-adenosyl-L-methionine [generic compartment 1]. Genes: sun
- peptide chain release factor N(5)-glutamine methyltransferase: L-glutaminyl-[peptide chain release factor] + S-adenosyl-L-methionine <=> N(5)-methyl-L-glutaminyl-[peptide chain release factor] + S-adenosyl-L-homocysteine [generic compartment 1]. Genes: hemK
- 23S rRNA (adenine(2503)-C(2))-methyltransferase: 2 oxidized [2Fe-2S]-[ferredoxin] + 2-methyladenosine(2503) in 23S rRNA + S-adenosyl-L-homocysteine + 5'-deoxyadenosine + L-methionine <=> 2 reduced [2Fe-2S]-[ferredoxin] + adenosine(2503) in 23S rRNA + 2 S-adenosyl-L-methionine [generic compartment 1]. Genes: CBU_1252
- 16S rRNA (cytosine(1402)-N(4))-methyltransferase: cytidine(1402) in 16S rRNA + S-adenosyl-L-methionine <=> N(4)-methylcytidine(1402) in 16S rRNA + S-adenosyl-L-homocysteine [generic compartment 1]. Genes: mraW
- 16S rRNA (guanine(1516)-N(2))-methyltransferase: guanosine(1516) in 16S rRNA + S-adenosyl-L-methionine <=> N(2)-methylguanosine(1516) in 16S rRNA + S-adenosyl-L-homocysteine [generic compartment 1]. Genes: CBU_1876
- 23S rRNA (adenine(2503)-C(2))-methyltransferase: 2 oxidized [2Fe-2S]-[ferredoxin] + 2-methyladenosine(37) in tRNA + S-adenosyl-L-homocysteine + 5'-deoxyadenosine + L-methionine <=> 2 reduced [2Fe-2S]-[ferredoxin] + adenosine(37) in tRNA + 2 S-adenosyl-L-methionine [generic compartment 1]. Genes: CBU_1252
- 3-demethylubiquinol 3-O-methyltransferase: a 3-demethylubiquinol + S-adenosyl-L-methionine <=> a ubiquinol + S-adenosyl-L-homocysteine [generic compartment 1]. Genes: ubiG
- acetyl-CoA carboxytransferase: N(6)-biotinyl-L-lysyl-[protein] + malonyl-CoA <=> N(6)-carboxybiotinyl-L-lysyl-[protein] + acetyl-CoA [generic compartment 1]. Genes: accA or accD
- glycine hydroxymethyltransferase: (6S)-5,6,7,8-tetrahydrofolate + L-serine <=> (6R)-5,10-methylene-5,6,7,8-tetrahydrofolate + glycine + H2O [generic compartment 1]. Genes: CBU_1419
- 3-methyl-2-oxobutanoate hydroxymethyltransferase: (6S)-5,6,7,8-tetrahydrofolate + 2-dehydropantoate <=> (6R)-5,10-methylene-5,6,7,8-tetrahydrofolate + 3-methyl-2-oxobutanoate + H2O [generic compartment 1]. Genes: panB
- thymidylate synthase: (6R)-5,10-methylene-5,6,7,8-tetrahydrofolate + dUMP <=> dTMP + 7,8-dihydrofolate [generic compartment 1]. Genes: thyA
- aspartate carbamoyltransferase: L-aspartate + carbamoyl phosphate <=> N-carbamoyl-L-aspartate + H(+) + phosphate [generic compartment 1]. Genes: pyrB

Group: Transferases: transferring one-carbon groups (EC 2.1)
